L-methionine biosynthesis via salvage pathway in Vagococcus acidifermentans

Class: Amino-acid biosynthesis. Proteins placed by automatic annotation (unreviewed entries).

Sub-pathway: S-methyl-5-thio-alpha-D-ribose 1-phosphate from S-methyl-5'-thioadenosine (hydrolase route)
Step 1 of 2: adenosylhomocysteine nucleosidase (EC 3.2.2.9); methylthioadenosine nucleosidase (EC 3.2.2.16). Genes: mtnN (CBF27_09365, A0A430AS64)
  S-methyl-5'-thioadenosine + H2O = 5-(methylsulfanyl)-D-ribose + adenine [RHEA:13617]
  S-adenosyl-L-homocysteine + H2O = S-(5-deoxy-D-ribos-5-yl)-L-homocysteine + adenine [RHEA:17805]
  5'-deoxyadenosine + H2O = 5-deoxy-D-ribose + adenine [RHEA:29859]
